Organism: Populus trichocarpa
Source: MapMan bin assignment (PLAZA 5.0)

Genes assigned to this bin (6):
LOC7497232, LOC7467063, LOC7476289, LOC7494124, LOC7497867, LOC7464280

MapMan bin: Cytoskeleton organisation > microfilament network > actin polymerisation > SCAR/WAVE ARP2/3-activating complex > component ABIL
Identifier: 20.2.2.2.5
Parent bin: Cytoskeleton organisation > microfilament network > actin polymerisation > SCAR/WAVE ARP2/3-activating complex
